Archaeal ribosomal proteins in Geoalkalibacter subterraneus Red1

Genome GCF_000827125.1 (Thermodesulfobacteriota); 1 of 33 orthologous groups present.

- Rpl7Ae, Ribosomal protein L7Ae (RNA K-turn-binding protein) (COG1358): GSUB_RS06870 (WP_052464680.1, 197 aa)
Not found in this genome: RPP1A (COG2058), RPL13 (COG4352), RPL14A (COG2163), RPL15A (COG1632), RPL18A (COG1727), RPL19A (COG2147), RPL20A (COG2157), RPL21A (COG2139), RPL24A (COG2075), RPL30E (COG1911), RPL31A (COG2097), Rpl32e (COG1717), RPL34A (COG2174), Rpl35A (COG2451), RPL43A (COG1997), RPL37A (COG2126), RPL39 (COG2167), RPL40A (COG1552), RPL42A (COG1631), RPS3A (COG1890), RPS4A (COG1471), RPS6A (COG2125), RPS8A (COG2007), RPS17A (COG1383), RPS19A (COG2238), RPS24A (COG2004), RPS25 (COG4901), RPS26B (COG4830), RPS27ae (COG1998), RPS27A (COG2051), RPS28A (COG2053), RPS30 (COG4919)
